Galactose metabolism in Wenyingzhuangia fucanilytica

Class: Carbohydrate metabolism. Proteins placed by automatic annotation (unreviewed entries).

Member: UDP-glucose--hexose-1-phosphate uridylyltransferase (EC 2.7.7.12). Genes: AXE80_12650 (A0A1B1Y8H1)
  alpha-D-galactose 1-phosphate + UDP-alpha-D-glucose = alpha-D-glucose 1-phosphate + UDP-alpha-D-galactose [RHEA:13989]
Member: UDP-glucose 4-epimerase (EC 5.1.3.2). Genes: AXE80_09955 (A0A1B1Y723)
  UDP-alpha-D-glucose = UDP-alpha-D-galactose [RHEA:22168]
